Organism: Marchantia polymorpha
Source: MapMan bin assignment (PLAZA 5.0)

Genes assigned to this bin (1):
- Mapoly0001s0396

MapMan bin: Lipid metabolism > glycerolipid biosynthesis > phosphatidylethanolamine > mitochondrial phosphatidylserine decarboxylation pathway > membrane juxtaposition-dependent route > MICOS complex > component Mic60
Identifier: 5.2.4.3.2.1.1
Parent bin: Lipid metabolism > glycerolipid biosynthesis > phosphatidylethanolamine > mitochondrial phosphatidylserine decarboxylation pathway > membrane juxtaposition-dependent route > MICOS complex
